LOC103334153 targets
Prunus mume, PlantRegMap

Method: promoter motif matches that lie in conserved elements or pass the FunTFBS conservation filter

Targets with a functional binding site (FunTFBS) (10):
LOC103322005, LOC103322052, LOC103324261, LOC103324424, LOC103333839, LOC103337694, LOC103339483, LOC103341540, LOC103341933, LOC103344579

Targets with a motif in a conserved element (92):
LOC103342783, LOC103333584, psbN, LOC103333734, LOC103322013, LOC107880524, LOC103337667, LOC103329395, LOC103342529, LOC103334303, LOC103335501, LOC103340359, LOC103325363, LOC103329756, LOC103332034, LOC103333600, LOC103325433, LOC103331712, LOC103330705, LOC103327732, trnG-GCC, LOC103339154, LOC103322430, LOC103341184, LOC103324255,
LOC103340231, LOC103341157, LOC103331242, LOC103324426, LOC103333622, LOC103342799, LOC103323408, LOC103335737, LOC103324629, LOC103338886, LOC103319111, LOC103335139, LOC103335521, LOC107881478, LOC103337951, LOC103343523, LOC103320075, LOC103339982, rps3, LOC103343955, LOC103343355, psbH, LOC103330816, LOC103338900, LOC103321432,
LOC103340633, LOC103338193, LOC103328825, LOC103322428, LOC103344065, LOC103334679, LOC103333772, LOC103334860, LOC103319151, LOC103323611, LOC103330086, LOC103344582, LOC103325634, LOC103333364, psbT, petB, LOC103330374, LOC103329564, LOC103324899, LOC103341999, LOC103337444, LOC103335629, LOC103327287, LOC103336118, LOC103323486,
LOC103340742, LOC103321555, trnS-GCU, LOC103319284, LOC103333278, LOC103338435, LOC103340044, LOC103340181, LOC103329748, LOC103319650, LOC103323022, LOC103339549, TRNAA-UGC, LOC103337871, LOC103341087, LOC103320117, LOC103336186
